Pathway: Glyoxylate and dicarboxylate metabolism - Parerythrobacter aurantius
KEGG pathway paui00630
Organism: Parerythrobacter aurantius (Prokaryotes > Bacteria > Alphaproteobacteria > Parerythrobacter)
Genes are placed on KEGG's reference pathway by orthology. The organism may not use every step.
Only part of this genome's gene assignments is listed here.
Class: Metabolism > Carbohydrate metabolism

Glyoxylate cycle (module M00012, complete in this genome)
1. Acetyl-CoA + Oxaloacetate <=> Citrate. Reaction R00351.
2. Citrate <=> cis-Aconitate. Citrate <=> cis-Aconitate + H2O (R01325, EC 4.2.1.3). Catalysed by aconitate hydratase A / 2-methylisocitrate dehydratase: acnA (WAB17_03390).
3. cis-Aconitate <=> Isocitrate. Isocitrate <=> cis-Aconitate + H2O (R01900, EC 4.2.1.3). Catalysed by aconitate hydratase A / 2-methylisocitrate dehydratase: acnA.
4. Isocitrate => Glyoxylate. Reaction R00479.
5. Acetyl-CoA + Glyoxylate => (S)-Malate. Reaction R00472 or R00473 then R10612.
6. (S)-Malate <=> Oxaloacetate. (S)-Malate + NAD+ <=> Oxaloacetate + NADH + H+ (R00342, EC 1.1.1.37). Catalysed by malate dehydrogenase: mdh (WAB17_10255).

Further reactions
(R)-Methylmalonyl-CoA <=> Succinyl-CoA (R00833, EC 5.4.99.2). Catalysed by methylmalonyl-CoA mutase: scpA (WAB17_13335).
2-Phosphoglycolate => Glycolate. 2-Phosphoglycolate + H2O <=> Glycolate + Orthophosphate (R01334, EC 3.1.3.18). Catalysed by phosphoglycolate phosphatase: WAB17_02130, WAB17_09450.
Glycine => L-Serine. 5,10-Methylenetetrahydrofolate + Glycine + H2O <=> Tetrahydrofolate + L-Serine (R00945, EC 2.1.2.1). Catalysed by glycine hydroxymethyltransferase: glyA (WAB17_12565).
Glycine => Ammonia. Glycine + Tetrahydrofolate + NAD+ <=> 5,10-Methylenetetrahydrofolate + Ammonia + CO2 + NADH + H+ (R01221, EC 1.4.1.27). Catalysed by glycine cleavage system P protein (glycine dehydrogenase) subunit 1: gcvPA (WAB17_03040); dihydrolipoyl dehydrogenase: lpdA (WAB17_10225), lpdA (WAB17_12010); glycine cleavage system T protein (aminomethyltransferase): gcvT (WAB17_03050); glycine cleavage system H protein: gcvH (WAB17_03045).
L-Glutamate => L-Glutamine. ATP + L-Glutamate + Ammonia <=> ADP + Orthophosphate + L-Glutamine (R00253, EC 6.3.1.2). Catalysed by glutamine synthetase: glnA (WAB17_01825).
Acetate => Acetyl-CoA. ATP + Acetate + CoA <=> AMP + Diphosphate + Acetyl-CoA (R00235, EC 6.2.1.1). Catalysed by acetyl-CoA synthetase: acs (WAB17_13575).
4-Hydroxy-2-oxoglutarate <=> Pyruvate + Glyoxylate (R00470, EC 4.1.3.42). Catalysed by 2-dehydro-3-deoxyphosphogluconate aldolase / (4S)-4-hydroxy-2-oxoglutarate aldolase: eda (WAB17_02505).
N-Formylderivatives => Formate. 10-Formyltetrahydrofolate + H2O <=> Formate + Tetrahydrofolate (R00944, EC 3.5.1.10). Catalysed by formyltetrahydrofolate deformylase: purU (WAB17_04615).

Modules complete in this genome
Glyoxylate cycle (M00012)
